One subsystem of AGORA2 Lactobacillus vaginalis ERR2221166, a genome-scale metabolic model of Lactobacillus vaginalis ERR2221166, version 2.01: 130 reactions and 75 genes.
Reactions are grouped by the subsystem they have in other AGORA2 strains.

reaction | equation | compartment | EC | gene rule | PMID
meso-2,6-Diaminoheptanedioate transport via proton symport, reversible | meso-2,6-Diaminoheptanedioate [extracellular] + proton [extracellular] ⇌ meso-2,6-Diaminoheptanedioate [cytoplasm] + proton [cytoplasm] | several | - | - | -
4-aminobenzoic acid transport via proton symport | 4-Aminobenzoate [extracellular] + proton [extracellular] → 4-Aminobenzoate [cytoplasm] + proton [cytoplasm] | several | - | - | -
Acetaldehyde Reversible Transport | Acetaldehyde [extracellular] ⇌ Acetaldehyde [cytoplasm] | several | - | - | -
N-Acetyl-D-glucosamine transport via PEP:Pyr PTS | N-acetyl-D-glucosamine [extracellular] + Phosphoenolpyruvate [cytoplasm] → N-acetyl-D-glucosamine 6-phosphate(2-) [cytoplasm] + Pyruvate [cytoplasm] | several | 2.7.1.69 | unknown genes and (ERR2221166.contigs.RAST.CDS.1842 or ERR2221166.contigs.RAST.CDS.528) | -
acetate transporter | Acetate [extracellular] ⇌ Acetate [cytoplasm] | several | - | - | -
adenine transport in via proton symport | Adenine [extracellular] + proton [extracellular] → Adenine [cytoplasm] + proton [cytoplasm] | several | - | - | -
2-oxoglutarate reversible transport via symport | 2-Oxoglutarate [extracellular] + proton [extracellular] ⇌ 2-Oxoglutarate [cytoplasm] + proton [cytoplasm] | several | - | ERR2221166.contigs.RAST.CDS.1063 | -
L-alanyl-L-aspartate transport via ABC system | L-alanyl-L-aspartate [extracellular] + ATP [cytoplasm] + Water [cytoplasm] → ADP [cytoplasm] + L-alanyl-L-aspartate [cytoplasm] + proton [cytoplasm] + hydrogenphosphate [cytoplasm] | several | - | ERR2221166.contigs.RAST.CDS.1094 or ERR2221166.contigs.RAST.CDS.1096 or ERR2221166.contigs.RAST.CDS.1095 or ERR2221166.contigs.RAST.CDS.1098 | -
L-alanyl-L-glutamine transport via ABC system | L-alanyl-L-glutamine [extracellular] + ATP [cytoplasm] + Water [cytoplasm] → ADP [cytoplasm] + L-alanyl-L-glutamine [cytoplasm] + proton [cytoplasm] + hydrogenphosphate [cytoplasm] | several | - | ERR2221166.contigs.RAST.CDS.1094 or ERR2221166.contigs.RAST.CDS.1096 or ERR2221166.contigs.RAST.CDS.1095 or ERR2221166.contigs.RAST.CDS.1098 | -
L-alanyl-L-glutamate transport via ABC system | L-alanyl-L-glutamate [extracellular] + ATP [cytoplasm] + Water [cytoplasm] → ADP [cytoplasm] + L-alanyl-L-glutamate [cytoplasm] + proton [cytoplasm] + hydrogenphosphate [cytoplasm] | several | - | ERR2221166.contigs.RAST.CDS.1094 or ERR2221166.contigs.RAST.CDS.1096 or ERR2221166.contigs.RAST.CDS.1095 or ERR2221166.contigs.RAST.CDS.1098 | -
L-alanylglycine transport via ABC system | L-alanylglycine [extracellular] + ATP [cytoplasm] + Water [cytoplasm] → ADP [cytoplasm] + L-alanylglycine [cytoplasm] + proton [cytoplasm] + hydrogenphosphate [cytoplasm] | several | - | ERR2221166.contigs.RAST.CDS.1094 or ERR2221166.contigs.RAST.CDS.1096 or ERR2221166.contigs.RAST.CDS.1095 or ERR2221166.contigs.RAST.CDS.1098 | -
L-alanyl-L-histidine transport via ABC system | L-alanyl-L-histidine [extracellular] + ATP [cytoplasm] + Water [cytoplasm] → ADP [cytoplasm] + L-alanyl-L-histidine [cytoplasm] + proton [cytoplasm] + hydrogenphosphate [cytoplasm] | several | - | ERR2221166.contigs.RAST.CDS.1094 or ERR2221166.contigs.RAST.CDS.1096 or ERR2221166.contigs.RAST.CDS.1095 or ERR2221166.contigs.RAST.CDS.1098 | -
L-alanyl-L-leucine transport via ABC system | L-alanyl-L-leucine [extracellular] + ATP [cytoplasm] + Water [cytoplasm] → ADP [cytoplasm] + L-alanyl-L-leucine [cytoplasm] + proton [cytoplasm] + hydrogenphosphate [cytoplasm] | several | - | ERR2221166.contigs.RAST.CDS.1094 or ERR2221166.contigs.RAST.CDS.1096 or ERR2221166.contigs.RAST.CDS.1095 or ERR2221166.contigs.RAST.CDS.1098 | -
L-alanyl-L-threonine transport via ABC system | L-alanyl-L-threonine [extracellular] + ATP [cytoplasm] + Water [cytoplasm] → ADP [cytoplasm] + L-alanyl-L-threonine [cytoplasm] + proton [cytoplasm] + hydrogenphosphate [cytoplasm] | several | - | ERR2221166.contigs.RAST.CDS.1094 or ERR2221166.contigs.RAST.CDS.1096 or ERR2221166.contigs.RAST.CDS.1095 or ERR2221166.contigs.RAST.CDS.1098 | -
L-Alanine Reversible Transport via Proton Symport | L-alanine [extracellular] + proton [extracellular] ⇌ L-alanine [cytoplasm] + proton [cytoplasm] | several | - | - | -
arbutin transport via PEP:Pyr PTS | Arbutin [extracellular] + Phosphoenolpyruvate [cytoplasm] → Arbutin 6-phosphate [cytoplasm] + Pyruvate [cytoplasm] | several | - | unknown gene and (ERR2221166.contigs.RAST.CDS.528 or ERR2221166.contigs.RAST.CDS.1842) and unknown genes | -
L arginine transport in via proton symport | L-arginine [extracellular] + proton [extracellular] → L-arginine [cytoplasm] + proton [cytoplasm] | several | - | - | -
Y+Lat2 Utilized Transport | L-arginine [extracellular] + Ornithine [cytoplasm] ⇌ L-arginine [cytoplasm] + Ornithine [extracellular] | several | - | ERR2221166.contigs.RAST.CDS.1329 or ERR2221166.contigs.RAST.CDS.1611 or ERR2221166.contigs.RAST.CDS.520 or ERR2221166.contigs.RAST.CDS.519 or ERR2221166.contigs.RAST.CDS.1617 or ERR2221166.contigs.RAST.CDS.1615 or ERR2221166.contigs.RAST.CDS.1001 or ERR2221166.contigs.RAST.CDS.1006 or ERR2221166.contigs.RAST.CDS.1616 or ERR2221166.contigs.RAST.CDS.1002 | -
arsenobetaine transport in via proton symport | Arsenobetaine [extracellular] + proton [extracellular] ⇌ Arsenobetaine [cytoplasm] + proton [cytoplasm] | several | - | ERR2221166.contigs.RAST.CDS.1876 | -
L-asparagine reversible transport via proton symport | L-asparagine [extracellular] + proton [extracellular] ⇌ L-asparagine [cytoplasm] + proton [cytoplasm] | several | - | - | -
L-aspartate reversible transport via proton symport | L-aspartate [extracellular] + proton [extracellular] ⇌ L-aspartate [cytoplasm] + proton [cytoplasm] | several | - | - | -
Biotin transport via ABC system | ATP [cytoplasm] + Biotin [extracellular] + Water [cytoplasm] → ADP [cytoplasm] + Biotin [cytoplasm] + proton [cytoplasm] + hydrogenphosphate [cytoplasm] | several | - | - | -
Calcium transport via proton antiport, irreversible | calcium(2+) [extracellular] + proton [cytoplasm] → calcium(2+) [cytoplasm] + proton [extracellular] | several | - | - | -
cadmium transport out via ABC system | ATP [cytoplasm] + Cadmium [cytoplasm] + Water [cytoplasm] → ADP [cytoplasm] + Cadmium [extracellular] + proton [cytoplasm] + hydrogenphosphate [cytoplasm] | several | 3.6.3.3, 3.6.3.46 | ERR2221166.contigs.RAST.CDS.1218 or ERR2221166.contigs.RAST.CDS.574 or ERR2221166.contigs.RAST.CDS.1127 or ERR2221166.contigs.RAST.CDS.487 or ERR2221166.contigs.RAST.CDS.1108 or ERR2221166.contigs.RAST.CDS.1219 | -
cadmium transport out via antiport, reversible | Cadmium [cytoplasm] + proton [extracellular] + potassium [extracellular] ⇌ Cadmium [extracellular] + proton [cytoplasm] + potassium [cytoplasm] | several | - | ERR2221166.contigs.RAST.CDS.1392 | -
potassium transport via uniport reversible (facilitated diffusion) | potassium [extracellular] ⇌ potassium [cytoplasm] | several | - | - | -
potassium proton antiporter irreversible | proton [extracellular] + potassium [cytoplasm] → proton [cytoplasm] + potassium [extracellular] | several | - | ERR2221166.contigs.RAST.CDS.1102 or ERR2221166.contigs.RAST.CDS.1101 | -
Zinc transport out via antiport | proton [extracellular] + potassium [extracellular] + Zinc [cytoplasm] ⇌ proton [cytoplasm] + potassium [cytoplasm] + Zinc [extracellular] | several | - | ERR2221166.contigs.RAST.CDS.1392 | -
zinc transport via ABC system | ATP [cytoplasm] + Water [cytoplasm] + Zinc [extracellular] → ADP [cytoplasm] + proton [cytoplasm] + hydrogenphosphate [cytoplasm] + Zinc [cytoplasm] | several | 3.6.3.5 | ERR2221166.contigs.RAST.CDS.1708 and ERR2221166.contigs.RAST.CDS.1707 and ERR2221166.contigs.RAST.CDS.1709 | -
cellobiose transport via PEPPyr PTS | cellobiose [extracellular] + Phosphoenolpyruvate [cytoplasm] → 6-Phospho-beta-D-glucosyl-(1,4)-D-glucose [cytoplasm] + Pyruvate [cytoplasm] | several | - | (ERR2221166.contigs.RAST.CDS.778 or ERR2221166.contigs.RAST.CDS.1805) and unknown gene | -
L-cysteinylglycine transport via ABC system | ATP [cytoplasm] + L-cysteinylglycine [extracellular] + Water [cytoplasm] → ADP [cytoplasm] + L-cysteinylglycine [cytoplasm] + proton [cytoplasm] + hydrogenphosphate [cytoplasm] | several | - | ERR2221166.contigs.RAST.CDS.1094 or ERR2221166.contigs.RAST.CDS.1096 or ERR2221166.contigs.RAST.CDS.1095 or ERR2221166.contigs.RAST.CDS.1098 | -
CO2 Transporter via Diffusion | Carbon dioxide [extracellular] ⇌ Carbon dioxide [cytoplasm] | several | - | - | -
cobalt transport in/out via permease (no H+) | Co2+ [cytoplasm] ⇌ Co2+ [extracellular] | several | - | ERR2221166.contigs.RAST.CDS.990 | -
L-cysteine reversible transport via proton symport | L-cysteine [extracellular] + proton [extracellular] ⇌ L-cysteine [cytoplasm] + proton [cytoplasm] | several | - | - | -
diacetyl transport out via proton antiport | Diacetyl [cytoplasm] + proton [extracellular] → Diacetyl [extracellular] + proton [cytoplasm] | several | - | - | -
D-Alanine Transport via Proton Symport | D-alanine [extracellular] + proton [extracellular] ⇌ D-alanine [cytoplasm] + proton [cytoplasm] | several | - | ERR2221166.contigs.RAST.CDS.1730 or ERR2221166.contigs.RAST.CDS.828 or (unknown gene and (ERR2221166.contigs.RAST.CDS.828 or ERR2221166.contigs.RAST.CDS.1730)) | -
d_Serine transport via proton symport | proton [extracellular] + D-serine [extracellular] ⇌ proton [cytoplasm] + D-serine [cytoplasm] | several | - | ERR2221166.contigs.RAST.CDS.1730 or ERR2221166.contigs.RAST.CDS.828 | -
D-Lactate Transport via Proton Symport | proton [extracellular] + D-lactate [extracellular] ⇌ proton [cytoplasm] + D-lactate [cytoplasm] | several | - | - | -
ethanol reversible transport via proton symport | Ethanol [extracellular] + proton [extracellular] ⇌ Ethanol [cytoplasm] + proton [cytoplasm] | several | - | - | -
iron (II) transport via ABC system | ATP [cytoplasm] + Fe2+ [extracellular] + Water [cytoplasm] → ADP [cytoplasm] + Fe2+ [cytoplasm] + proton [cytoplasm] + hydrogenphosphate [cytoplasm] | several | - | - | -
iron (III) transport via ABC system | ATP [cytoplasm] + Fe3+ [extracellular] + Water [cytoplasm] → ADP [cytoplasm] + Fe3+ [cytoplasm] + proton [cytoplasm] + hydrogenphosphate [cytoplasm] | several | 3.6.3.30 | - | -
Folate Transport via Proton Symport | Folate [extracellular] + proton [extracellular] ⇌ Folate [cytoplasm] + proton [cytoplasm] | several | - | - | -
D-fructose transport via PEP:Pyr PTS | D-Fructose [extracellular] + Phosphoenolpyruvate [cytoplasm] → D-Fructose 1-phosphate [cytoplasm] + Pyruvate [cytoplasm] | several | - | unknown genes and (ERR2221166.contigs.RAST.CDS.528 or ERR2221166.contigs.RAST.CDS.1842) | -
Galactitol transport via PEP:Pyr PTS | galactitol [extracellular] + Phosphoenolpyruvate [cytoplasm] → Galactitol 1-phosphate [cytoplasm] + Pyruvate [cytoplasm] | several | - | unknown genes and ERR2221166.contigs.RAST.CDS.1242 and (ERR2221166.contigs.RAST.CDS.1842 or ERR2221166.contigs.RAST.CDS.528) | -
D-galactose transport via ABC system | ATP [cytoplasm] + D-Galactose [extracellular] + Water [cytoplasm] → ADP [cytoplasm] + D-Galactose [cytoplasm] + proton [cytoplasm] + hydrogenphosphate [cytoplasm] | several | 3.6.3.17 | - | -
D-glucosamine transport via PEP:Pyr PTS | D-Glucosamine [extracellular] + Phosphoenolpyruvate [cytoplasm] → D-Glucosamine 6-phosphate [cytoplasm] + Pyruvate [cytoplasm] | several | - | unknown gene and (ERR2221166.contigs.RAST.CDS.1842 or ERR2221166.contigs.RAST.CDS.528) | -
D-glucose transport via ABC system | ATP [cytoplasm] + D-glucose [extracellular] + Water [cytoplasm] → ADP [cytoplasm] + D-glucose [cytoplasm] + proton [cytoplasm] + hydrogenphosphate [cytoplasm] | several | 3.6.3.17 | - | -
D-glucose transport via PEP:Pyr PTS | D-glucose [extracellular] + Phosphoenolpyruvate [cytoplasm] → D-Glucose 6-phosphate [cytoplasm] + Pyruvate [cytoplasm] | several | - | (ERR2221166.contigs.RAST.CDS.1842 or ERR2221166.contigs.RAST.CDS.528) and unknown genes | -
L-glutamine transport via ABC system | ATP [cytoplasm] + L-glutamine [extracellular] + Water [cytoplasm] → ADP [cytoplasm] + L-glutamine [cytoplasm] + proton [cytoplasm] + hydrogenphosphate [cytoplasm] | several | 3.6.3.21 | ERR2221166.contigs.RAST.CDS.1729 and (ERR2221166.contigs.RAST.CDS.1728 or ERR2221166.contigs.RAST.CDS.1044) and (ERR2221166.contigs.RAST.CDS.1042 or ERR2221166.contigs.RAST.CDS.1728) | -
L-glutamate transport via proton symport, reversible | L-glutamate [extracellular] + proton [extracellular] ⇌ L-glutamate [cytoplasm] + proton [cytoplasm] | several | - | ERR2221166.contigs.RAST.CDS.1332 | -
Glycyl-L-asparagine transport via ABC system | ATP [cytoplasm] + Glycyl-L-asparagine [extracellular] + Water [cytoplasm] → ADP [cytoplasm] + Glycyl-L-asparagine [cytoplasm] + proton [cytoplasm] + hydrogenphosphate [cytoplasm] | several | - | ERR2221166.contigs.RAST.CDS.1094 or ERR2221166.contigs.RAST.CDS.1096 or ERR2221166.contigs.RAST.CDS.1095 or ERR2221166.contigs.RAST.CDS.1098 | -
Glycyl-L-aspartate transport via ABC system | ATP [cytoplasm] + Glycyl-L-aspartate [extracellular] + Water [cytoplasm] → ADP [cytoplasm] + Glycyl-L-aspartate [cytoplasm] + proton [cytoplasm] + hydrogenphosphate [cytoplasm] | several | - | ERR2221166.contigs.RAST.CDS.1094 or ERR2221166.contigs.RAST.CDS.1096 or ERR2221166.contigs.RAST.CDS.1095 or ERR2221166.contigs.RAST.CDS.1098 | -
Glycine betaine transport via ABC system | ATP [cytoplasm] + glycine betaine [extracellular] + Water [cytoplasm] → ADP [cytoplasm] + glycine betaine [cytoplasm] + proton [cytoplasm] + hydrogenphosphate [cytoplasm] | several | - | ERR2221166.contigs.RAST.CDS.1031 or ERR2221166.contigs.RAST.CDS.1032 | -
Glycine betaine transport via proton symport, reversible | glycine betaine [extracellular] + proton [extracellular] ⇌ glycine betaine [cytoplasm] + proton [cytoplasm] | several | - | ERR2221166.contigs.RAST.CDS.1876 | -
glycerol-3-phosphate transport in via proton symport | Glycerol 3-phosphate [extracellular] + proton [extracellular] ⇌ Glycerol 3-phosphate [cytoplasm] + proton [cytoplasm] | several | - | ERR2221166.contigs.RAST.CDS.355 or ERR2221166.contigs.RAST.CDS.841 or ERR2221166.contigs.RAST.CDS.420 | -
Gly-Cys ABC transporter | ATP [cytoplasm] + Gly-Cys [extracellular] + Water [cytoplasm] → ADP [cytoplasm] + Gly-Cys [cytoplasm] + proton [cytoplasm] + hydrogenphosphate [cytoplasm] | several | - | ERR2221166.contigs.RAST.CDS.1094 or ERR2221166.contigs.RAST.CDS.1096 or ERR2221166.contigs.RAST.CDS.1095 or ERR2221166.contigs.RAST.CDS.1098 | -
Glycerol Transport via Channel | Glycerol [cytoplasm] ⇌ Glycerol [extracellular] | several | - | ERR2221166.contigs.RAST.CDS.1280 | -
Glycyl-L-glutamine transport via ABC system | ATP [cytoplasm] + Glycyl-L-glutamine [extracellular] + Water [cytoplasm] → ADP [cytoplasm] + Glycyl-L-glutamine [cytoplasm] + proton [cytoplasm] + hydrogenphosphate [cytoplasm] | several | - | ERR2221166.contigs.RAST.CDS.1094 or ERR2221166.contigs.RAST.CDS.1096 or ERR2221166.contigs.RAST.CDS.1095 or ERR2221166.contigs.RAST.CDS.1098 | -
Glycyl-L-glutamate transport via ABC system | ATP [cytoplasm] + Glycyl-L-glutamate [extracellular] + Water [cytoplasm] → ADP [cytoplasm] + Glycyl-L-glutamate [cytoplasm] + proton [cytoplasm] + hydrogenphosphate [cytoplasm] | several | - | ERR2221166.contigs.RAST.CDS.1094 or ERR2221166.contigs.RAST.CDS.1096 or ERR2221166.contigs.RAST.CDS.1095 or ERR2221166.contigs.RAST.CDS.1098 | -
Transport of Glycylleucine by the Apical Pept1 Amino Acid Transporters | Glycylleucine [extracellular] + proton [extracellular] → Glycylleucine [cytoplasm] + proton [cytoplasm] | several | - | ERR2221166.contigs.RAST.CDS.1094 or ERR2221166.contigs.RAST.CDS.1096 or ERR2221166.contigs.RAST.CDS.1095 or ERR2221166.contigs.RAST.CDS.1098 | -
Glycyl-L-methionine transport via ABC system | ATP [cytoplasm] + Glycyl-L-methionine [extracellular] + Water [cytoplasm] → ADP [cytoplasm] + Glycyl-L-methionine [cytoplasm] + proton [cytoplasm] + hydrogenphosphate [cytoplasm] | several | - | ERR2221166.contigs.RAST.CDS.1094 or ERR2221166.contigs.RAST.CDS.1096 or ERR2221166.contigs.RAST.CDS.1095 or ERR2221166.contigs.RAST.CDS.1098 | -
Glycyl-L-phenylalanine transport via ABC system | ATP [cytoplasm] + Glycylphenylalanine [extracellular] + Water [cytoplasm] → ADP [cytoplasm] + Glycylphenylalanine [cytoplasm] + proton [cytoplasm] + hydrogenphosphate [cytoplasm] | several | - | ERR2221166.contigs.RAST.CDS.1094 or ERR2221166.contigs.RAST.CDS.1096 or ERR2221166.contigs.RAST.CDS.1095 or ERR2221166.contigs.RAST.CDS.1098 | -
Glycyl-L-proline transport via ABC system | ATP [cytoplasm] + Glycylproline [extracellular] + Water [cytoplasm] → ADP [cytoplasm] + Glycylproline [cytoplasm] + proton [cytoplasm] + hydrogenphosphate [cytoplasm] | several | - | ERR2221166.contigs.RAST.CDS.1094 or ERR2221166.contigs.RAST.CDS.1096 or ERR2221166.contigs.RAST.CDS.1095 or ERR2221166.contigs.RAST.CDS.1098 | -
Glycyl-L-tyrosine transport via ABC system | ATP [cytoplasm] + Glycyl-L-tyrosine [extracellular] + Water [cytoplasm] → ADP [cytoplasm] + Glycyl-L-tyrosine [cytoplasm] + proton [cytoplasm] + hydrogenphosphate [cytoplasm] | several | - | ERR2221166.contigs.RAST.CDS.1094 or ERR2221166.contigs.RAST.CDS.1096 or ERR2221166.contigs.RAST.CDS.1095 or ERR2221166.contigs.RAST.CDS.1098 | -
Glycine Reversible Transport via Proton Symport | Glycine [extracellular] + proton [extracellular] ⇌ Glycine [cytoplasm] + proton [cytoplasm] | several | - | ERR2221166.contigs.RAST.CDS.828 or ERR2221166.contigs.RAST.CDS.1730 | -
guanine transport in via proton symport | Guanine [extracellular] + proton [extracellular] → Guanine [cytoplasm] + proton [cytoplasm] | several | - | - | -
H2O Transport via Diffusion | Water [extracellular] ⇌ Water [cytoplasm] | several | - | - | -
Heme transport via ABC system | ATP [cytoplasm] + Water [cytoplasm] + Protoheme [extracellular] → ADP [cytoplasm] + proton [cytoplasm] + Protoheme [cytoplasm] + hydrogenphosphate [cytoplasm] | several | 3.6.3.41 | - | -
Mercury (Hg+2) ABC transporter | ATP [cytoplasm] + Water [cytoplasm] + Hg2+ [cytoplasm] → ADP [cytoplasm] + proton [cytoplasm] + Hg2+ [extracellular] + hydrogenphosphate [cytoplasm] | several | - | ERR2221166.contigs.RAST.CDS.1218 or ERR2221166.contigs.RAST.CDS.574 or ERR2221166.contigs.RAST.CDS.1127 or ERR2221166.contigs.RAST.CDS.487 or ERR2221166.contigs.RAST.CDS.1108 or ERR2221166.contigs.RAST.CDS.1219 | -
L-histidine reversible transport via proton symport | proton [extracellular] + L-histidine [extracellular] ⇌ proton [cytoplasm] + L-histidine [cytoplasm] | several | - | - | -
Hypoxanthine Transport | Hypoxanthine [extracellular] ⇌ Hypoxanthine [cytoplasm] | several | - | ERR2221166.contigs.RAST.CDS.188 or ERR2221166.contigs.RAST.CDS.1054 | -
L-isoleucine reversible transport via proton symport | proton [extracellular] + L-isoleucine [extracellular] ⇌ proton [cytoplasm] + L-isoleucine [cytoplasm] | several | - | ERR2221166.contigs.RAST.CDS.276 or ERR2221166.contigs.RAST.CDS.804 or ERR2221166.contigs.RAST.CDS.153 | -
lactose transport via ABC system (import) | ATP [cytoplasm] + Water [cytoplasm] + Lactose [extracellular] → ADP [cytoplasm] + proton [cytoplasm] + Lactose [cytoplasm] + hydrogenphosphate [cytoplasm] | several | - | - | -
L-leucine reversible transport via proton symport | proton [extracellular] + L-leucine [extracellular] ⇌ proton [cytoplasm] + L-leucine [cytoplasm] | several | - | ERR2221166.contigs.RAST.CDS.276 or ERR2221166.contigs.RAST.CDS.804 or ERR2221166.contigs.RAST.CDS.153 | -
L-lysine reversible transport via proton symport | proton [extracellular] + L-lysine [extracellular] ⇌ proton [cytoplasm] + L-lysine [cytoplasm] | several | - | ERR2221166.contigs.RAST.CDS.1398 | -
L-Lactate Reversible Transport via Proton Symport | proton [extracellular] + L-lactate [extracellular] ⇌ proton [cytoplasm] + L-lactate [cytoplasm] | several | - | - | -
na1[c]/malate symporter | L-malate [extracellular] + Sodium [extracellular] ⇌ L-malate [cytoplasm] + Sodium [cytoplasm] | several | - | ERR2221166.contigs.RAST.CDS.1063 | -
L-malate reversible transport via proton symport | proton [extracellular] + L-malate [extracellular] ⇌ proton [cytoplasm] + L-malate [cytoplasm] | several | - | ERR2221166.contigs.RAST.CDS.1063 | -
maltose transport via ABC system | ATP [cytoplasm] + Water [cytoplasm] + Maltose [extracellular] → ADP [cytoplasm] + proton [cytoplasm] + Maltose [cytoplasm] + hydrogenphosphate [cytoplasm] | several | 3.6.3.19 | - | -
maltose transport via PEP:Pyr PTS | Maltose [extracellular] + Phosphoenolpyruvate [cytoplasm] → Maltose 6-phosphate [cytoplasm] + Pyruvate [cytoplasm] | several | - | (ERR2221166.contigs.RAST.CDS.1842 or ERR2221166.contigs.RAST.CDS.528) and unknown genes | -
mannotriose transport via ABC transporter | ATP [cytoplasm] + Water [cytoplasm] + mannotriose (beta-1,4) [extracellular] → ADP [cytoplasm] + proton [cytoplasm] + mannotriose (beta-1,4) [cytoplasm] + hydrogenphosphate [cytoplasm] | several | - | - | -
mannose transport via ABC transporter | ATP [cytoplasm] + Water [cytoplasm] + D-Mannose [extracellular] → ADP [cytoplasm] + proton [cytoplasm] + D-Mannose [cytoplasm] + hydrogenphosphate [cytoplasm] | several | - | - | -
D-mannose transport via PEP:Pyr PTS | D-Mannose [extracellular] + Phosphoenolpyruvate [cytoplasm] → D-Mannose 6-phosphate [cytoplasm] + Pyruvate [cytoplasm] | several | - | unknown genes and (ERR2221166.contigs.RAST.CDS.528 or ERR2221166.contigs.RAST.CDS.1842) and unknown gene | -
melibiose transport via ABC system (import) | ATP [cytoplasm] + Water [cytoplasm] + Melibiose [extracellular] → ADP [cytoplasm] + proton [cytoplasm] + Melibiose [cytoplasm] + hydrogenphosphate [cytoplasm] | several | - | - | -
L-methionyl-L-alanine transport via ABC system | ATP [cytoplasm] + Water [cytoplasm] + L-methionyl-L-alanine [extracellular] → ADP [cytoplasm] + proton [cytoplasm] + L-methionyl-L-alanine [cytoplasm] + hydrogenphosphate [cytoplasm] | several | - | ERR2221166.contigs.RAST.CDS.1094 or ERR2221166.contigs.RAST.CDS.1096 or ERR2221166.contigs.RAST.CDS.1095 or ERR2221166.contigs.RAST.CDS.1098 | -
D-methionine transport via ABC system | ATP [cytoplasm] + Water [cytoplasm] + D-Methionine [extracellular] → ADP [cytoplasm] + proton [cytoplasm] + D-Methionine [cytoplasm] + hydrogenphosphate [cytoplasm] | several | - | ERR2221166.contigs.RAST.CDS.547 and unknown gene and ERR2221166.contigs.RAST.CDS.548 | -
L-methionine S-oxide transport via ABC system | ATP [cytoplasm] + Water [cytoplasm] + L-Methionine Sulfoxide [extracellular] → ADP [cytoplasm] + proton [cytoplasm] + L-Methionine Sulfoxide [cytoplasm] + hydrogenphosphate [cytoplasm] | several | - | ERR2221166.contigs.RAST.CDS.548 and ERR2221166.contigs.RAST.CDS.547 and unknown gene | -
L-methionine R-oxide transport via ABC system | ATP [cytoplasm] + Water [cytoplasm] + L-methionine-R-sulfoxide [extracellular] → ADP [cytoplasm] + proton [cytoplasm] + L-methionine-R-sulfoxide [cytoplasm] + hydrogenphosphate [cytoplasm] | several | - | ERR2221166.contigs.RAST.CDS.548 and unknown gene and ERR2221166.contigs.RAST.CDS.547 | -
L-methionine transport via ABC system | ATP [cytoplasm] + Water [cytoplasm] + L-methionine [extracellular] → ADP [cytoplasm] + proton [cytoplasm] + L-methionine [cytoplasm] + hydrogenphosphate [cytoplasm] | several | - | ERR2221166.contigs.RAST.CDS.548 and ERR2221166.contigs.RAST.CDS.547 and unknown gene | -
Menaquinone secretion (menaquinone 7) | Menaquinone 7 [extracellular] → Menaquinone 7 [cytoplasm] | several | - | - | -
Menaquinone Secretion/ Uptake (Menaquinone 8) | Menaquinone 8 [cytoplasm] ⇌ Menaquinone 8 [extracellular] | several | - | - | -
mannitol transport via PEP:Pyr PTS | D-Mannitol [extracellular] + Phosphoenolpyruvate [cytoplasm] → D-Mannitol 1-phosphate [cytoplasm] + Pyruvate [cytoplasm] | several | - | unknown genes and (ERR2221166.contigs.RAST.CDS.528 or ERR2221166.contigs.RAST.CDS.1842) and unknown genes | -
manganese transport in via proton symport | proton [extracellular] + Mn2+ [extracellular] → proton [cytoplasm] + Mn2+ [cytoplasm] | several | - | ERR2221166.contigs.RAST.CDS.940 or ERR2221166.contigs.RAST.CDS.1283 | -
Nicotinic acid transport by proton symport reversible | proton [cytoplasm] + Nicotinate [cytoplasm] ⇌ proton [extracellular] + Nicotinate [extracellular] | several | - | - | -
sodium transport out via proton antiport | proton [extracellular] + Sodium [cytoplasm] → proton [cytoplasm] + Sodium [extracellular] | several | - | ERR2221166.contigs.RAST.CDS.1019 or ERR2221166.contigs.RAST.CDS.605 or (ERR2221166.contigs.RAST.CDS.1118 and (ERR2221166.contigs.RAST.CDS.605 or ERR2221166.contigs.RAST.CDS.1019)) | -
Transport of Ammonium ion | Ammonium [extracellular] ⇌ Ammonium [cytoplasm] | several | 3.2.1.18 | - | -
O2 transport in via diffusion | O2 [extracellular] → O2 [cytoplasm] | several | - | - | -
Lead (Pb+2) ABC transporter | ATP [cytoplasm] + Water [cytoplasm] + Lead [cytoplasm] → ADP [cytoplasm] + proton [cytoplasm] + Lead [extracellular] + hydrogenphosphate [cytoplasm] | several | - | ERR2221166.contigs.RAST.CDS.1218 or ERR2221166.contigs.RAST.CDS.1108 or ERR2221166.contigs.RAST.CDS.1127 or ERR2221166.contigs.RAST.CDS.487 or ERR2221166.contigs.RAST.CDS.574 or ERR2221166.contigs.RAST.CDS.1219 | -
L-phenylalanine reversible transport via proton symport | proton [extracellular] + L-phenylalanine [extracellular] ⇌ proton [cytoplasm] + L-phenylalanine [cytoplasm] | several | - | - | -
phosphate transport via ABC system | ATP [cytoplasm] + Water [cytoplasm] + hydrogenphosphate [extracellular] → ADP [cytoplasm] + proton [cytoplasm] + 2 hydrogenphosphate [cytoplasm] | several | 3.6.3.27 | ERR2221166.contigs.RAST.CDS.1273 and ERR2221166.contigs.RAST.CDS.1274 and ERR2221166.contigs.RAST.CDS.1272 and (ERR2221166.contigs.RAST.CDS.1271 or ERR2221166.contigs.RAST.CDS.1517) | -
Pantothenate sodium symporter | Sodium [extracellular] + (R)-Pantothenate [extracellular] → Sodium [cytoplasm] + (R)-Pantothenate [cytoplasm] | several | - | - | -
L-proline transport via ABC system | ATP [cytoplasm] + Water [cytoplasm] + L-proline [extracellular] → ADP [cytoplasm] + proton [cytoplasm] + hydrogenphosphate [cytoplasm] + L-proline [cytoplasm] | several | - | ERR2221166.contigs.RAST.CDS.1031 or ERR2221166.contigs.RAST.CDS.1032 | -
Putrescine-ABC transport | ATP [cytoplasm] + Water [cytoplasm] + Putrescine [extracellular] → ADP [cytoplasm] + proton [cytoplasm] + hydrogenphosphate [cytoplasm] + Putrescine [cytoplasm] | several | 3.6.3.31 | ERR2221166.contigs.RAST.CDS.313 and ERR2221166.contigs.RAST.CDS.312 and ERR2221166.contigs.RAST.CDS.314 and unknown genes and ERR2221166.contigs.RAST.CDS.315 and unknown gene | -
Pyridoxamine transport via ECF transporter | ATP [cytoplasm] + Water [cytoplasm] + Pyridoxamine [extracellular] → ADP [cytoplasm] + proton [cytoplasm] + hydrogenphosphate [cytoplasm] + Pyridoxamine [cytoplasm] | several | - | - | -
Pyridoxine transport via ECF transporter | ATP [cytoplasm] + Water [cytoplasm] + Pyridoxine [extracellular] → ADP [cytoplasm] + proton [cytoplasm] + hydrogenphosphate [cytoplasm] + Pyridoxine [cytoplasm] | several | - | - | -
Ubiquinone-8 uptake via ABC transporter | ATP [cytoplasm] + Water [cytoplasm] + Ubiquinone-8 [extracellular] → ADP [cytoplasm] + proton [cytoplasm] + hydrogenphosphate [cytoplasm] + Ubiquinone-8 [cytoplasm] | several | - | - | -
raffinose transport via ABC system (import) | ATP [cytoplasm] + Water [cytoplasm] + Raffinose [extracellular] → ADP [cytoplasm] + proton [cytoplasm] + hydrogenphosphate [cytoplasm] + Raffinose [cytoplasm] | several | - | - | -
riboflavin transport in via proton symport reversible | proton [extracellular] + Riboflavin [extracellular] ⇌ proton [cytoplasm] + Riboflavin [cytoplasm] | several | - | ERR2221166.contigs.RAST.CDS.1527 | -
D-ribose transport via ABC system | ATP [cytoplasm] + Water [cytoplasm] + D-ribose [extracellular] → ADP [cytoplasm] + proton [cytoplasm] + hydrogenphosphate [cytoplasm] + D-ribose [cytoplasm] | several | 3.6.3.17 | - | -
salicin transport via PEP:Pyr PTS | Phosphoenolpyruvate [cytoplasm] + Salicin [extracellular] → Pyruvate [cytoplasm] + Salicin 6-phosphate [cytoplasm] | several | - | unknown gene and (ERR2221166.contigs.RAST.CDS.1842 or ERR2221166.contigs.RAST.CDS.528) and unknown genes | -
D sorbitol transport via PEPPyr PTS | Phosphoenolpyruvate [cytoplasm] + D-glucitol [extracellular] → Pyruvate [cytoplasm] + D-Sorbitol 6-phosphate [cytoplasm] | several | - | (ERR2221166.contigs.RAST.CDS.1842 or ERR2221166.contigs.RAST.CDS.528) and unknown genes | -
L-serine reversible transport via proton symport | proton [extracellular] + L-serine [extracellular] ⇌ proton [cytoplasm] + L-serine [cytoplasm] | several | - | ERR2221166.contigs.RAST.CDS.828 or ERR2221166.contigs.RAST.CDS.1730 | -
sulfate transport in via proton symport | proton [extracellular] + sulfate [extracellular] ⇌ proton [cytoplasm] + sulfate [cytoplasm] | several | - | - | -
spermidine transport via ABC system | ATP [cytoplasm] + Water [cytoplasm] + Spermidine [extracellular] → ADP [cytoplasm] + proton [cytoplasm] + hydrogenphosphate [cytoplasm] + Spermidine [cytoplasm] | several | 3.6.3.31 | unknown gene and ERR2221166.contigs.RAST.CDS.315 and unknown gene and ERR2221166.contigs.RAST.CDS.313 and ERR2221166.contigs.RAST.CDS.312 and ERR2221166.contigs.RAST.CDS.314 and unknown gene | -
succinate transport via proton symport | proton [extracellular] + Succinate [extracellular] ⇌ proton [cytoplasm] + Succinate [cytoplasm] | several | - | - | -
sucrose transport via PEP:Pyr PTS | Phosphoenolpyruvate [cytoplasm] + Sucrose [extracellular] → Pyruvate [cytoplasm] + Sucrose 6-phosphate [cytoplasm] | several | 2.7.1.69 | unknown genes and (ERR2221166.contigs.RAST.CDS.528 or ERR2221166.contigs.RAST.CDS.1842) and unknown gene | -
thiamine transport via ABC system | ATP [cytoplasm] + Water [cytoplasm] + Thiamin [extracellular] → ADP [cytoplasm] + proton [cytoplasm] + hydrogenphosphate [cytoplasm] + Thiamin [cytoplasm] | several | - | ERR2221166.contigs.RAST.CDS.1016 and unknown gene and ERR2221166.contigs.RAST.CDS.1017 | -
L-threonine reversible transport via proton symport | proton [extracellular] + L-threonine [extracellular] ⇌ proton [cytoplasm] + L-threonine [cytoplasm] | several | - | - | -
trehalose transport via PEP:Pyr PTS | Phosphoenolpyruvate [cytoplasm] + Trehalose [extracellular] → Pyruvate [cytoplasm] + alpha,alpha-Trehalose 6-phosphate [cytoplasm] | several | 2.7.1.69 | (ERR2221166.contigs.RAST.CDS.528 or ERR2221166.contigs.RAST.CDS.1842) and unknown genes | -
L-tryptophan reversible transport via proton symport | proton [extracellular] + L-tryptophan [extracellular] ⇌ proton [cytoplasm] + L-tryptophan [cytoplasm] | several | - | - | -
L-tyrosine reversible transport via proton symport | proton [extracellular] + L-tyrosine [extracellular] ⇌ proton [cytoplasm] + L-tyrosine [cytoplasm] | several | - | - | -
uracil transport in via proton symport | proton [extracellular] + uracil [extracellular] → proton [cytoplasm] + uracil [cytoplasm] | several | - | ERR2221166.contigs.RAST.CDS.531 | -
L-valine reversible transport via proton symport | proton [extracellular] + L-valine [extracellular] ⇌ proton [cytoplasm] + L-valine [cytoplasm] | several | - | ERR2221166.contigs.RAST.CDS.153 or ERR2221166.contigs.RAST.CDS.804 or ERR2221166.contigs.RAST.CDS.276 | -
xanthine transport in via proton symport | proton [extracellular] + Xanthine [extracellular] ⇌ proton [cytoplasm] + Xanthine [cytoplasm] | several | - | ERR2221166.contigs.RAST.CDS.992 or ERR2221166.contigs.RAST.CDS.1413 | -
Major Facilitator (Mfs) Tcdb:2.A.18.6.3 | L-glutamate [extracellular] + Sodium [extracellular] → L-glutamate [cytoplasm] + Sodium [cytoplasm] | several | - | ERR2221166.contigs.RAST.CDS.1332 | -
Major Facilitator(MFS) TCDB:2.A.1.14.6 | Chloride [extracellular] ⇌ Chloride [cytoplasm] | several | - | - | -
Copper transport via ABC system | ATP [cytoplasm] + Cu2+ [extracellular] + Water [cytoplasm] → ADP [cytoplasm] + Cu2+ [cytoplasm] + proton [cytoplasm] + hydrogenphosphate [cytoplasm] | several | 3.6.3.4 | ERR2221166.contigs.RAST.CDS.1219 or ERR2221166.contigs.RAST.CDS.1127 or ERR2221166.contigs.RAST.CDS.487 or ERR2221166.contigs.RAST.CDS.574 or ERR2221166.contigs.RAST.CDS.1108 or ERR2221166.contigs.RAST.CDS.1218 | -
Copper export via ATPase | ATP [cytoplasm] + Cu2+ [cytoplasm] + Water [cytoplasm] → ADP [cytoplasm] + Cu2+ [extracellular] + proton [cytoplasm] + hydrogenphosphate [cytoplasm] | several | 3.6.3, 3.6.3.4 | ERR2221166.contigs.RAST.CDS.1219 or ERR2221166.contigs.RAST.CDS.1108 or ERR2221166.contigs.RAST.CDS.1127 or ERR2221166.contigs.RAST.CDS.574 or ERR2221166.contigs.RAST.CDS.487 or ERR2221166.contigs.RAST.CDS.1218 | -
magnesium transport via ABC system | ATP [cytoplasm] + Water [cytoplasm] + magnesium [extracellular] → ADP [cytoplasm] + proton [cytoplasm] + magnesium [cytoplasm] + hydrogenphosphate [cytoplasm] | several | 3.6.3.2 | - | -
magnesium transport in/out via permease (no H+) | magnesium [cytoplasm] ⇌ magnesium [extracellular] | several | - | ERR2221166.contigs.RAST.CDS.990 | -

Subsystem: Transport, extracellular